MapMan bin: 29 > 2 > 6 > 1
Species: Solanum tuberosum
Database: MapMan bin assignment (Mercator4 v7, UniTato)
Identifier: 29.2.6.1
Parent bin: Plant organogenesis > root formation > polar auxin transport activity

Genes assigned to this bin (1):
- Soltu.DM.07G002230
